Protoheme biosynthesis in Acidipropionibacterium virtanenii

Class: Porphyrin-containing compound metabolism. Proteins placed by automatic annotation (unreviewed entries).

Member: coproporphyrin ferrochelatase (EC 4.99.1.9); hydrogen peroxide-dependent heme synthase (EC 1.3.98.5). Genes: hemH (JS278_00702, A0A344URJ5)
  Fe-coproporphyrin III + 2 H(+) = coproporphyrin III + Fe(2+) [RHEA:49572]
  Fe-coproporphyrin III + 2 H2O2 + 2 H(+) = heme b + 2 CO2 + 4 H2O [RHEA:56516]
